MapMan bin: Protein homeostasis > autophagy > phagophore expansion > ATG8-binding cargo receptor activities > cargo receptor protein (NBR1)
Species: Ceratophyllum demersum
Database: MapMan bin assignment (PLAZA 5.0)
Identifier: 19.3.3.1.2
Parent bin: Protein homeostasis > autophagy > phagophore expansion > ATG8-binding cargo receptor activities

Genes assigned to this bin (2):
- CDE02G1794
- CDE04G2303
